A KEGG organism pathway
Organism: Peromyscus maniculatus bairdii (prairie deer mouse) (Eukaryotes > Animals > Mammals > Rodents)
Derived from the reference map by orthology, which does not show that the pathway is active here.
Only part of this genome's gene assignments is listed here.

## Reactions
Phosphatidylcholine <=> Arachidonate. Phosphatidylcholine + H2O <=> 1-Acyl-sn-glycero-3-phosphocholine + Arachidonate (R01317, EC 3.1.1.4). Catalysed by secretory phospholipase A2: Pla2g2c (102907132), Pla2g2f (102907438), Pla2g5 (102908037), 102908132, Pla2g2a (102908346), Pla2g2e (102908664), Pla2g12a (102909227), Pla2g1b (102912001), Pla2g12b (102916608), Pla2g3 (102918330), 102919711, Pla2g2d (143266729), 143270483, 143270486, 143270490, 143270491, 143270634; phospholipase B1, membrane-associated: Plb1 (102913944); cytosolic phospholipase A2: Pla2g4e (102908185), Pla2g4a (102923628), Pla2g4d (102927965), Pla2g4b (102928547), Pla2g4f (102928692); calcium-independent phospholipase A2: Pla2g6 (102920317).
Arachidonate => Prostaglandin G2. Arachidonate + 2 Oxygen <=> Prostaglandin G2 (R01590, EC 1.14.99.1). Catalysed by prostaglandin-endoperoxide synthase 1: Ptgs1 (102906891); prostaglandin-endoperoxide synthase 2: Ptgs2 (102923319).
Prostaglandin G2 => Prostaglandin H2. Prostaglandin H2 + Acceptor + H2O <=> Prostaglandin G2 + Reduced acceptor (R00073, EC 1.14.99.1). Catalysed by prostaglandin-endoperoxide synthase 1: Ptgs1; prostaglandin-endoperoxide synthase 2: Ptgs2.
Prostaglandin F2alpha => 15-Keto-prostaglandin F2alpha. Prostaglandin F2alpha + NAD+ <=> 15-Keto-prostaglandin F2alpha + NADH + H+ (R02683, EC 1.1.1.141). Catalysed by 15-hydroxyprostaglandin dehydrogenase (NAD): Hpgd (102920467).
Prostaglandin H2 <=> Prostaglandin E2 (R02265, EC 5.3.99.3). Catalysed by microsomal prostaglandin-E synthase 2: Ptges2 (102905384).
Prostaglandin E2 => (5Z,13E)-11alpha-Hydroxy-9,15-dioxoprost-5,13-dienoate. Prostaglandin E2 + NAD+ <=> (5Z,13E)-11alpha-Hydroxy-9,15-dioxoprost-5,13-dienoate + NADH + H+ (R02580, EC 1.1.1.141). Catalysed by 15-hydroxyprostaglandin dehydrogenase (NAD): Hpgd.
(5Z,13E)-11alpha-Hydroxy-9,15-dioxoprost-5,13-dienoate => (5Z)-11alpha-Hydroxy-9,15-dioxoprostanoate. (5Z)-11alpha-Hydroxy-9,15-dioxoprostanoate + NAD+ <=> (5Z,13E)-11alpha-Hydroxy-9,15-dioxoprost-5,13-dienoate + NADH + H+ (R04556, EC 1.3.1.48). Catalysed by prostaglandin reductase 3: Ptgr3 (102904917); prostaglandin reductase 1: Ptgr1 (102903670); prostaglandin reductase 2: Ptgr2 (102904868).
(5Z,13E)-11alpha-Hydroxy-9,15-dioxoprost-5,13-dienoate => (5Z)-11alpha-Hydroxy-9,15-dioxoprostanoate. (5Z)-11alpha-Hydroxy-9,15-dioxoprostanoate + NADP+ <=> (5Z,13E)-11alpha-Hydroxy-9,15-dioxoprost-5,13-dienoate + NADPH + H+ (R04557, EC 1.3.1.48). Catalysed by prostaglandin reductase 3: Ptgr3; prostaglandin reductase 1: Ptgr1; prostaglandin reductase 2: Ptgr2.
Prostaglandin E2 => Prostaglandin F2alpha. Prostaglandin F2alpha + NADP+ <=> Prostaglandin E2 + NADPH + H+ (R02581, EC 1.1.1.184). Catalysed by carbonyl reductase 2: 102911621.
Prostaglandin H2 <=> Prostaglandin D2 (R02266, EC 5.3.99.2). Catalysed by prostaglandin-H2 D-isomerase / glutathione transferase: Hpgds (102916857).
Prostaglandin D2 => 11-epi-Prostaglandin F2alpha. 11-epi-Prostaglandin F2alpha + NADP+ <=> Prostaglandin D2 + H+ + NADPH (R02799, EC 1.1.1.188). Catalysed by aldo-keto reductase family 1 member C3: 102909418.
Prostaglandin H2 <=> Prostaglandin I2 (R02267, EC 5.3.99.4). Catalysed by prostacyclin synthase: Ptgis (102923268).
Prostaglandin H2 <=> Thromboxane A2 (R02268, EC 5.3.99.5). Catalysed by thromboxane-A synthase: Tbxas1 (102926860).
Prostaglandin H2 => Prostaglandin F2alpha. Thioredoxin + Prostaglandin H2 <=> Thioredoxin disulfide + Prostaglandin F2alpha (R09506, EC 1.11.1.20). Catalysed by prostamide/prostaglandin F2alpha synthase: Prxl2b (102907483).
Arachidonate => 15(S)-HPETE. Arachidonate + Oxygen <=> 15(S)-HPETE (R01593, EC 1.13.11.33). Catalysed by arachidonate 15-lipoxygenase: 102924596; arachidonate 15-lipoxygenase (second type) / 8-lipoxygenase (S-type): Alox15b (102927075).
15(S)-HPETE <=> 15H-11,12-EETA (R07042, EC 1.14.14.1). Catalysed by cytochrome P450 family 2 subfamily J: 102903374.
15H-11,12-EETA => 11,12,15-THETA. 15H-11,12-EETA + H2O <=> 11,12,15-THETA (R07044, EC 1.14.14.1). Catalysed by cytochrome P450 family 2 subfamily J: 102903374.
15(S)-HPETE <=> 11H-14,15-EETA (R07043, EC 1.14.14.1). Catalysed by cytochrome P450 family 2 subfamily J: 102903374.
11H-14,15-EETA => 11,14,15-THETA. 11H-14,15-EETA + H2O <=> 11,14,15-THETA (R07045, EC 1.14.14.1). Catalysed by cytochrome P450 family 2 subfamily J: 102903374.
Arachidonate => 5(S)-HPETE. Arachidonate + Oxygen <=> 5(S)-HPETE (R01595, EC 1.13.11.34). Catalysed by arachidonate 5-lipoxygenase: Alox5 (102909483).
5(S)-HPETE => Leukotriene A4. 5(S)-HPETE <=> Leukotriene A4 + H2O (R03058, EC 1.13.11.34). Catalysed by arachidonate 5-lipoxygenase: Alox5.
Leukotriene A4 => Leukotriene B4. Leukotriene A4 + H2O <=> Leukotriene B4 (R03057, EC 3.3.2.6). Catalysed by leukotriene-A4 hydrolase: Lta4h (102912605).
Leukotriene B4 => 12-Keto-leukotriene B4. Leukotriene B4 + NAD+ <=> 12-Keto-leukotriene B4 + H+ + NADH (R03863, EC 1.3.1.48). Catalysed by prostaglandin reductase 3: Ptgr3; prostaglandin reductase 1: Ptgr1; prostaglandin reductase 2: Ptgr2.
Leukotriene B4 => 12-Keto-leukotriene B4. Leukotriene B4 + NADP+ <=> 12-Keto-leukotriene B4 + H+ + NADPH (R03864, EC 1.3.1.48). Catalysed by prostaglandin reductase 3: Ptgr3; prostaglandin reductase 1: Ptgr1; prostaglandin reductase 2: Ptgr2.
Leukotriene A4 => Leukotriene C4. Leukotriene A4 + Glutathione <=> Leukotriene C4 (R03059, EC 4.4.1.20). Catalysed by leukotriene-C4 synthase: Ltc4s (102907254).
Leukotriene C4 => Leukotriene D4. Leukotriene C4 + H2O <=> Leukotriene D4 + L-Glutamate (R09875, EC 3.4.19.14). Catalysed by gamma-glutamyltranspeptidase / glutathione hydrolase / leukotriene-C4 hydrolase: Ggt5 (102908232), Ggt1 (102926508).
12(S)-HPETE <=> Hepoxilin A3 (R07039, EC 5.4.4.7). Catalysed by hydroperoxy icosatetraenoate dehydratase/isomerase: Aloxe3 (102902859).
12(S)-HPETE <=> Hepoxilin B3 (R07040, EC 5.4.4.7). Catalysed by hydroperoxy icosatetraenoate dehydratase/isomerase: Aloxe3.
12(S)-HPETE => 12-OxoETE. 12(S)-HPETE <=> 12-OxoETE + H2O (R13045, EC 4.2.1.152). Catalysed by hydroperoxy icosatetraenoate dehydratase/isomerase: Aloxe3.
Arachidonate => 12(R)-HPETE. Arachidonate + Oxygen <=> 12(R)-HPETE (R07038, EC 1.13.11.-). Catalysed by arachidonate 12-lipoxygenase (R-type): Alox12b (102927781).
12(R)-HPETE => 12-OxoETE. 12(R)-HPETE <=> 12-OxoETE + H2O (R13044, EC 4.2.1.152). Catalysed by hydroperoxy icosatetraenoate dehydratase/isomerase: Aloxe3.
Arachidonate => 20-HETE. Arachidonate + [Reduced NADPH---hemoprotein reductase] + Oxygen <=> 20-HETE + [Oxidized NADPH---hemoprotein reductase] + H2O (R07041, EC 1.14.14.80). Catalysed by long-chain fatty acid omega-monooxygenase: Cyp2u1 (102905412).
Arachidonate => 19(S)-HETE. Arachidonate + [Reduced NADPH---hemoprotein reductase] + Oxygen <=> 19(S)-HETE + [Oxidized NADPH---hemoprotein reductase] + H2O (R07046, EC 1.14.14.1, 1.14.14.80, 1.14.14.-). Catalysed by cytochrome P450 family 2 subfamily E1: Cyp2e1 (102924223); cytochrome P450 family 2 subfamily J: 102903374; long-chain fatty acid omega-monooxygenase: Cyp2u1.
Arachidonate => 14,15-EET. Arachidonate + Oxygen + NADPH + H+ <=> 14,15-EET + NADP+ + H2O (R07048, EC 1.14.14.1). Catalysed by cytochrome P450 family 2 subfamily B: 102926942; cytochrome P450 family 2 subfamily J: 102903374.
14,15-EET => 14,15-DHET. 14,15-EET + H2O <=> 14,15-DHET (R07108, EC 3.3.2.10). Catalysed by soluble epoxide hydrolase / lipid-phosphate phosphatase: Ephx2 (102903237).
Arachidonate => 11,12-EET. Arachidonate + Oxygen + NADPH + H+ <=> 11,12-EET + NADP+ + H2O (R07050, EC 1.14.14.1). Catalysed by cytochrome P450 family 2 subfamily B: 102926942; cytochrome P450 family 2 subfamily J: 102903374.
11,12-EET => 11,12-DHET. 11,12-EET + H2O <=> 11,12-DHET (R07109, EC 3.3.2.10). Catalysed by soluble epoxide hydrolase / lipid-phosphate phosphatase: Ephx2.
Arachidonate => 8,9-EET. Arachidonate + Oxygen + NADPH + H+ <=> 8,9-EET + NADP+ + H2O (R07051, EC 1.14.14.1). Catalysed by cytochrome P450 family 2 subfamily B: 102926942; cytochrome P450 family 2 subfamily J: 102903374.
8,9-EET => 8,9-DHET. 8,9-EET + H2O <=> 8,9-DHET (R07110, EC 3.3.2.10). Catalysed by soluble epoxide hydrolase / lipid-phosphate phosphatase: Ephx2.
Arachidonate => 5,6-EET. Arachidonate + Oxygen + NADPH + H+ <=> 5,6-EET + NADP+ + H2O (R07052, EC 1.14.14.1). Catalysed by cytochrome P450 family 2 subfamily B: 102926942; cytochrome P450 family 2 subfamily J: 102903374.
5,6-EET => 5,6-DHET. 5,6-EET + H2O <=> 5,6-DHET (R07111, EC 3.3.2.10). Catalysed by soluble epoxide hydrolase / lipid-phosphate phosphatase: Ephx2.
Arachidonate => 8(S)-HPETE. Arachidonate + Oxygen <=> 8(S)-HPETE (R07053, EC 1.13.11.-). Catalysed by arachidonate 15-lipoxygenase (second type) / 8-lipoxygenase (S-type): Alox15b.

This pathway is Arachidonic acid metabolism - Peromyscus maniculatus bairdii (prairie deer mouse).
KEGG pathway pmav00590
Class: Metabolism > Lipid metabolism
